Glycerophospholipid metabolism in Marinobacter persicus

Class: Membrane lipid metabolism. Proteins placed by automatic annotation (unreviewed entries).

Member: glycerol-3-phosphate dehydrogenase [NAD(P)(+)] (EC 1.1.1.94); glycerol-3-phosphate dehydrogenase (NAD(+)) (EC 1.1.1.8). Genes: gpsA (SAMN05216429_10935, A0A1I3W881)
  sn-glycerol 3-phosphate + NAD(+) = dihydroxyacetone phosphate + NADH + H(+) [RHEA:11092]
  sn-glycerol 3-phosphate + NADP(+) = dihydroxyacetone phosphate + NADPH + H(+) [RHEA:11096]
